Organism: Brassica oleracea
Source: MapMan bin assignment (PLAZA 5.0)

Component COG1 (2):
BolC3t13385H, BolC9t58909H

Component COG2 (3):
BolC1t01943H, BolC3t13508H, BolC7t45874H

Component COG3 (2):
BolC2t09153H BolC6t39799H

Component COG4 (1):
BolC3t16136H

Component COG5 (2):
BolC6t38908H BolC6t39222H

Component COG6 (1):
BolC5t31821H

Component COG7 (2):
BolC9t56951H BolC2t08183H

Component COG8 (2):
BolC3t13123H BolC2t06498H

MapMan bin: Vesicle trafficking > Golgi-ER retrograde trafficking > vesicle tethering > COG tethering complex
Identifier: 22.2.3.1
Parent bin: Vesicle trafficking > Golgi-ER retrograde trafficking > vesicle tethering
Child terms with annotated genes: Vesicle trafficking > Golgi-ER retrograde trafficking > vesicle tethering > COG tethering complex > component COG1 (2); Vesicle trafficking > Golgi-ER retrograde trafficking > vesicle tethering > COG tethering complex > component COG2 (3); Vesicle trafficking > Golgi-ER retrograde trafficking > vesicle tethering > COG tethering complex > component COG3 (2); Vesicle trafficking > Golgi-ER retrograde trafficking > vesicle tethering > COG tethering complex > component COG4 (1); Vesicle trafficking > Golgi-ER retrograde trafficking > vesicle tethering > COG tethering complex > component COG5 (2); Vesicle trafficking > Golgi-ER retrograde trafficking > vesicle tethering > COG tethering complex > component COG6 (1); Vesicle trafficking > Golgi-ER retrograde trafficking > vesicle tethering > COG tethering complex > component COG7 (2); Vesicle trafficking > Golgi-ER retrograde trafficking > vesicle tethering > COG tethering complex > component COG8 (2)
